Psychrobacter_glaciei_A18_bc62__testmultiplegenomes_RAST_fbamodel_SEED_model (TheMEMOLab/SalmonMicrobialGenomeAtlas_SMGA): Pantothenate and CoA biosynthesis
Organism: Psychrobacter glaciei
12 reactions and 9 genes.
The model file names no subsystems; reactions are grouped by the subsystem or pathway that their identifiers have in BiGG, VMH, KEGG or MetaCyc, so a group may be only a fragment of its pathway.

1. ATP:pantothenate 4'-phosphotransferase (rxn12510_c0), EC 2.7.1.33
   ATP + PAN -> ADP + H+ + 4-phosphopantothenate  (cytosol_0)
   Genes: Psychrobacter_glaciei_A18_bc62__testmultiplegenomes.RAST.CDS.2267

2. 4 Phosphopantothenate L cysteine ligase (rxn09177_c0), EC 6.3.2.5
   CTP + L-Cysteine + 4-phosphopantothenate -> PPi + CMP + 2 H+ + (R)-4'-Phosphopantothenoyl-L-cysteine  (cytosol_0)
   Genes: Psychrobacter_glaciei_A18_bc62__testmultiplegenomes.RAST.CDS.153

3. N-[(R)-4'-Phosphopantothenoyl]-L-cysteine carboxy-lyase (rxn02341_c0), EC 4.1.1.36
   H+ + (R)-4'-Phosphopantothenoyl-L-cysteine -> CO2 + Phosphopantetheine  (cytosol_0)
   Genes: Psychrobacter_glaciei_A18_bc62__testmultiplegenomes.RAST.CDS.153

4. ATP:pantetheine-4'-phosphate adenylyltransferase (rxn02175_c0), EC 2.7.7.3
   ATP + Phosphopantetheine -> PPi + Dephospho-CoA  (cytosol_0)
   Genes: Psychrobacter_glaciei_A18_bc62__testmultiplegenomes.RAST.CDS.2246

5. ATP:dephospho-CoA 3'-phosphotransferase (rxn00100_c0), EC 2.7.1.24
   ATP + Dephospho-CoA -> ADP + CoA + H+  (cytosol_0)
   Genes: Psychrobacter_glaciei_A18_bc62__testmultiplegenomes.RAST.CDS.2646

6. [Acyl-carrier-protein] 4'-pantetheine-phosphohydrolase (rxn06022_c0), EC 3.1.4.14
   2 H+ + apo-ACP + Phosphopantetheine -> ACP + H2O  (cytosol_0)
   Genes: unknown gene

7. 4 Phosphopantothenate L cysteine ligase (rxn12512_c0), EC 6.3.2.5, 6.3.2.51
   ATP + L-Cysteine + 4-phosphopantothenate -> PPi + AMP + 2 H+ + (R)-4'-Phosphopantothenoyl-L-cysteine  (cytosol_0)
   Genes: Psychrobacter_glaciei_A18_bc62__testmultiplegenomes.RAST.CDS.153

8. ATP:pantothenate 4'-phosphotransferase (rxn03047_c0), EC 2.7.1.33
   ATP + N-Pantothenoylcysteine -> ADP + H+ + (R)-4'-Phosphopantothenoyl-L-cysteine  (cytosol_0)
   Genes: Psychrobacter_glaciei_A18_bc62__testmultiplegenomes.RAST.CDS.2267

9. ATP:pantothenate 4'-phosphotransferase (rxn02128_c0), EC 2.7.1.33, 2.7.1.34
   ATP + Pantetheine -> ADP + H+ + Phosphopantetheine  (cytosol_0)
   Genes: Psychrobacter_glaciei_A18_bc62__testmultiplegenomes.RAST.CDS.2267

10. 2,3-Dihydroxy-3-methylbutanoate:NADP+ oxidoreductase (isomerizing) (rxn02186_c0), EC 1.1.1.86
   NADPH + H+ + ALCTT <-> NADP + 2,3-Dihydroxy-isovalerate  (cytosol_0)
   Genes: Psychrobacter_glaciei_A18_bc62__testmultiplegenomes.RAST.CDS.1997 or Psychrobacter_glaciei_A18_bc62__testmultiplegenomes.RAST.CDS.1996

11. 2,3-Dihydroxy-3-methylbutanoate hydro-lyase (rxn00898_c0), EC 4.2.1.9
   2,3-Dihydroxy-isovalerate -> H2O + 3-Methyl-2-oxobutanoate  (cytosol_0)
   Genes: Psychrobacter_glaciei_A18_bc62__testmultiplegenomes.RAST.CDS.911 or Psychrobacter_glaciei_A18_bc62__testmultiplegenomes.RAST.CDS.912

12. 5 10 Methylenetetrahydrofolate 3 methyl 2 oxobutanoate hydroxymethyltransferase (rxn00912_c0), EC 2.1.2.11
   H2O + 3-Methyl-2-oxobutanoate + 5-10-Methylenetetrahydrofolate <-> Tetrahydrofolate + 2-Dehydropantoate  (cytosol_0)
   Genes: Psychrobacter_glaciei_A18_bc62__testmultiplegenomes.RAST.CDS.2556

Genes: Psychrobacter_glaciei_A18_bc62__testmultiplegenomes.RAST.CDS.153, Psychrobacter_glaciei_A18_bc62__testmultiplegenomes.RAST.CDS.911, Psychrobacter_glaciei_A18_bc62__testmultiplegenomes.RAST.CDS.912, Psychrobacter_glaciei_A18_bc62__testmultiplegenomes.RAST.CDS.2646, Psychrobacter_glaciei_A18_bc62__testmultiplegenomes.RAST.CDS.2246, Psychrobacter_glaciei_A18_bc62__testmultiplegenomes.RAST.CDS.2267, Psychrobacter_glaciei_A18_bc62__testmultiplegenomes.RAST.CDS.2556, Psychrobacter_glaciei_A18_bc62__testmultiplegenomes.RAST.CDS.1997, Psychrobacter_glaciei_A18_bc62__testmultiplegenomes.RAST.CDS.1996